EMBL GEMs Lactobacillus selangorensis DSM 13344: Transport, Inner Membrane
Organism: Lactobacillus selangorensis DSM 13344
42 reactions and 20 genes.
The model file names no subsystems; reactions are grouped by the subsystem or pathway that their identifiers have in BiGG, VMH, KEGG or MetaCyc, so a group may be only a fragment of its pathway.

reaction | equation | compartment | EC | gene rule | PMID
1,2 diacylglycerol transport via flipping (periplasm to cytoplasm, n-C12:0) | 1,2-Diacyl-sn-glycerol (didodecanoyl, n-C12:0) [periplasm] → 1,2-Diacyl-sn-glycerol (didodecanoyl, n-C12:0) [cytosol] | several | - | - | -
1,2 diacylglycerol transport via flipping (periplasm to cytoplasm, n-C14:0) | 1,2-Diacyl-sn-glycerol (ditetradecanoyl, n-C14:0) [periplasm] → 1,2-Diacyl-sn-glycerol (ditetradecanoyl, n-C14:0) [cytosol] | several | - | - | -
2-Acyl-sn-glycero-3-phosphoethanolamine (n-C12:0) transporter via facilitated diffusion (periplasm) | 2-Acyl-sn-glycero-3-phosphoethanolamine (n-C12:0) [periplasm] → 2-Acyl-sn-glycero-3-phosphoethanolamine (n-C12:0) [cytosol] | several | - | - | -
2-Acyl-sn-glycero-3-phosphoethanolamine (n-C14:0) transporter via facilitated diffusion (periplasm) | 2-Acyl-sn-glycero-3-phosphoethanolamine (n-C14:0) [periplasm] → 2-Acyl-sn-glycero-3-phosphoethanolamine (n-C14:0) [cytosol] | several | - | - | -
2-Acyl-sn-glycero-3-phosphoethanolamine (n-C16:0) transporter via facilitated diffusion (periplasm) | 2-Acyl-sn-glycero-3-phosphoethanolamine (n-C16:0) [periplasm] → 2-Acyl-sn-glycero-3-phosphoethanolamine (n-C16:0) [cytosol] | several | - | - | -
2-Acyl-sn-glycero-3-phosphoethanolamine (n-C18:0) transporter via facilitated diffusion (periplasm) | 2-Acyl-sn-glycero-3-phosphoethanolamine (n-C18:0) [periplasm] → 2-Acyl-sn-glycero-3-phosphoethanolamine (n-C18:0) [cytosol] | several | - | - | -
2-Acyl-sn-glycero-3-phosphoethanolamine (n-C18:1) transporter via facilitated diffusion (periplasm) | 2-Acyl-sn-glycero-3-phosphoethanolamine (n-C18:1) [periplasm] → 2-Acyl-sn-glycero-3-phosphoethanolamine (n-C18:1) [cytosol] | several | - | - | -
2-Acyl-sn-glycero-3-phosphoglycerol (n-C16:0) transporter via facilitated diffusion (periplasm) | 2-Acyl-sn-glycero-3-phosphoglycerol (n-C16:0) [periplasm] → 2-Acyl-sn-glycero-3-phosphoglycerol (n-C16:0) [cytosol] | several | - | - | -
3OXOADPt LPAREN pp RPAREN | H+ [periplasm] + 3-Oxoadipate [periplasm] ⇌ H+ [cytosol] + 3-Oxoadipate [cytosol] | several | - | - | -
4 hydroxyphenylacetate transport in via proton symport periplasm | H+ [periplasm] + 4-Hydroxyphenylacetate [periplasm] → H+ [cytosol] + 4-Hydroxyphenylacetate [cytosol] | several | - | WP_057769254.1 | -
Adenine transport via proton symport (reversible) (periplasm) | Adenine [periplasm] + H+ [periplasm] ⇌ Adenine [cytosol] + H+ [cytosol] | several | - | WP_057769439.1 | -
Adenosine transport in via proton symport (periplasm) | Adenosine [periplasm] + H+ [periplasm] ⇌ Adenosine [cytosol] + H+ [cytosol] | several | - | - | -
Aminoimidazole riboside facilitated transport periplasm | Aminoimidazole-riboside [periplasm] ⇌ Aminoimidazole-riboside [cytosol] | several | - | - | -
L-arginine transport via ABC system (periplasm) | ATP [cytosol] + H2O [cytosol] + L-Arginine [periplasm] → ADP [cytosol] + L-Arginine [cytosol] + H+ [cytosol] + Phosphate [cytosol] | several | 3.6.3.21 | WP_057768713.1 and WP_057770554.1 | -
L-aspartate transport in via proton symport (periplasm) | L-Aspartate [periplasm] + H+ [periplasm] → L-Aspartate [cytosol] + H+ [cytosol] | several | - | WP_057769144.1 | -
Calcium transport via ABC system (periplasm) | ATP [cytosol] + H2O [cytosol] + Calcium [periplasm] → ADP [cytosol] + Calcium [cytosol] + H+ [cytosol] + Phosphate [cytosol] | several | 3.6.3.8 | WP_057769256.1 | -
Cellobiose transport via PEPPyr PTS | Phosphoenolpyruvate [cytosol] + Cellobiose [extracellular space] → Pyruvate [cytosol] + 6pgg c [cytosol] | several | - | (WP_057769298.1 and WP_057769380.1 and WP_057769381.1) or (WP_057769294.1 and WP_057769298.1 and WP_057769380.1 and WP_057769381.1 and WP_057770100.1) | -
L-carnitine outward transport (H+ antiport) | L-Carnitine [periplasm] + H+ [periplasm] ⇌ L-Carnitine [cytosol] + H+ [cytosol] | several | - | - | -
D-arabinose transport via proton antiport (periplasm) | H+ [periplasm] + D Arabinose [cytosol] → H+ [cytosol] + D Arabinose [periplasm] | several | - | WP_057769523.1 | -
Fructose-6-phosphate transport via phosphate antiport (periplasm) | 2 Phosphate [cytosol] + D-Fructose 6-phosphate [periplasm] → D-Fructose 6-phosphate [cytosol] + 2 Phosphate [periplasm] | several | - | WP_057769223.1 | -
Iron (III) transport via ABC system (GTP) (periplasm) | GTP [cytosol] + H2O [cytosol] + Fe3+ [periplasm] → Fe3+ [cytosol] + GDP [cytosol] + H+ [cytosol] + Phosphate [cytosol] | several | - | - | -
Glucose-6-phosphate transport via phosphate antiport (periplasm) | 2 Phosphate [cytosol] + D-Glucose 6-phosphate [periplasm] → D-Glucose 6-phosphate [cytosol] + 2 Phosphate [periplasm] | several | - | WP_057769223.1 | -
D-Glucosamine 6-phosphate transport via phosphate antiport (periplasm) | 2 Phosphate [cytosol] + D-Glucosamine 6-phosphate [periplasm] → D-Glucosamine 6-phosphate [cytosol] + 2 Phosphate [periplasm] | several | - | WP_057769223.1 | -
4-aminobutyrate/glutamate antiport (periplasm) | 4-Aminobutanoate [cytosol] + L-Glutamate [periplasm] ⇌ L-Glutamate [cytosol] + 4-Aminobutanoate [periplasm] | several | - | WP_057769464.1 | -
L-glutamate transport via proton symport, reversible (periplasm) | L-Glutamate [periplasm] + H+ [periplasm] ⇌ L-Glutamate [cytosol] + H+ [cytosol] | several | - | WP_057769144.1 | -
Glycerol transport via channel (periplasm) | Glycerol [cytosol] ⇌ Glycerol [periplasm] | several | - | none (spontaneous) | -
H2O transport via diffusion (periplasm) | H2O [periplasm] ⇌ H2O [cytosol] | several | - | WP_057770340.1 (can also be spontaneous) | -
L-lysine transport via ABC system (periplasm) | ATP [cytosol] + H2O [cytosol] + L-Lysine [periplasm] → ADP [cytosol] + H+ [cytosol] + L-Lysine [cytosol] + Phosphate [cytosol] | several | 3.6.3.21 | WP_057768713.1 and WP_057770554.1 | -
Mannose-6-phosphate transport via phosphate antiport (periplasm) | 2 Phosphate [cytosol] + D-Mannose 6-phosphate [periplasm] → D-Mannose 6-phosphate [cytosol] + 2 Phosphate [periplasm] | several | - | WP_057769223.1 | -
Phosphatidate transport via ABC system (n-C12:0, periplasm) | ATP [cytosol] + H2O [cytosol] + 1,2-didodecanoyl-sn-glycerol 3-phosphate [cytosol] → ADP [cytosol] + H+ [cytosol] + Phosphate [cytosol] + 1,2-didodecanoyl-sn-glycerol 3-phosphate [periplasm] | several | - | WP_057768765.1 or WP_057769040.1 | -
Phosphatidate transport via ABC system (n-C14:0, periplasm) | ATP [cytosol] + H2O [cytosol] + 1,2-ditetradecanoyl-sn-glycerol 3-phosphate [cytosol] → ADP [cytosol] + H+ [cytosol] + Phosphate [cytosol] + 1,2-ditetradecanoyl-sn-glycerol 3-phosphate [periplasm] | several | - | WP_057768765.1 or WP_057769040.1 | -
Phosphatidylethanolamine transport via ABC system (n-C12:0, periplasm) | ATP [cytosol] + H2O [cytosol] + Phosphatidylethanolamine (didodecanoyl, n-C12:0) [cytosol] → ADP [cytosol] + H+ [cytosol] + Phosphate [cytosol] + Phosphatidylethanolamine (didodecanoyl, n-C12:0) [periplasm] | several | - | WP_057768765.1 or WP_057769040.1 | -
Phosphatidylethanolamine transport via ABC system (n-C14:0, periplasm) | ATP [cytosol] + H2O [cytosol] + Phosphatidylethanolamine (ditetradecanoyl, n-C14:0) [cytosol] → ADP [cytosol] + H+ [cytosol] + Phosphate [cytosol] + Phosphatidylethanolamine (ditetradecanoyl, n-C14:0) [periplasm] | several | - | WP_057768765.1 or WP_057769040.1 | -
Phosphatidylethanolamine transport via ABC system (n-C16:0, periplasm) | ATP [cytosol] + H2O [cytosol] + Phosphatidylethanolamine (dihexadecanoyl, n-C16:0) [cytosol] → ADP [cytosol] + H+ [cytosol] + Phosphate [cytosol] + Phosphatidylethanolamine (dihexadecanoyl, n-C16:0) [periplasm] | several | - | WP_057768765.1 or WP_057769040.1 | -
Phosphatidylethanolamine transport via ABC system (n-C18:0, periplasm) | ATP [cytosol] + H2O [cytosol] + Phosphatidylethanolamine (dioctadecanoyl, n-C18:0) [cytosol] → ADP [cytosol] + H+ [cytosol] + Phosphate [cytosol] + Phosphatidylethanolamine (dioctadecanoyl, n-C18:0) [periplasm] | several | - | WP_057768765.1 or WP_057769040.1 | -
Phosphatidylethanolamine transport via ABC system (n-C18:1, periplasm) | ATP [cytosol] + H2O [cytosol] + Phosphatidylethanolamine (dioctadec-11-enoyl, n-C18:1) [cytosol] → ADP [cytosol] + H+ [cytosol] + Phosphate [cytosol] + Phosphatidylethanolamine (dioctadec-11-enoyl, n-C18:1) [periplasm] | several | - | WP_057768765.1 or WP_057769040.1 | -
Phosphatidylglycerophosphate transport via ABC system (n-C16:0, periplasm) | ATP [cytosol] + H2O [cytosol] + Phosphatidylglycerophosphate (dihexadecanoyl, n-C16:0) [cytosol] → ADP [cytosol] + H+ [cytosol] + Phosphate [cytosol] + Phosphatidylglycerophosphate (dihexadecanoyl, n-C16:0) [periplasm] | several | - | WP_057768765.1 or WP_057769040.1 | -
Putrescine transport via ABC system (periplasm) | ATP [cytosol] + H2O [cytosol] + Putrescine [periplasm] → ADP [cytosol] + H+ [cytosol] + Phosphate [cytosol] + Putrescine [cytosol] | several | 3.6.3.31 | WP_057768965.1 | -
Salmochelin S4 transport via ABC system periplasm | ATP [cytosol] + H2O [cytosol] + Salmochelin-S4 [cytosol] → ADP [cytosol] + H+ [cytosol] + Phosphate [cytosol] + Salmochelin-S4 [periplasm] | several | - | WP_057770350.1 | -
Uridine transport in via proton symport (periplasm) | H+ [periplasm] + Uridine [periplasm] ⇌ H+ [cytosol] + Uridine [cytosol] | several | - | - | -
Glutathione export via ABC system (cytoplasm to periplasm) | ATP [cytosol] + Reduced glutathione [cytosol] + H2O [cytosol] → ADP [cytosol] + H+ [cytosol] + Phosphate [cytosol] + Reduced glutathione [periplasm] | several | - | WP_057769170.1 | -
Reduced glutathione via ABC system (periplasm) | ATP [cytosol] + H2O [cytosol] + Reduced glutathione [periplasm] → ADP [cytosol] + Reduced glutathione [cytosol] + H+ [cytosol] + Phosphate [cytosol] | several | - | - | -

Genes: WP_057769254.1, WP_057769439.1, WP_057768713.1, WP_057770554.1, WP_057769144.1, WP_057769256.1, WP_057769298.1, WP_057769380.1, WP_057769381.1, WP_057769294.1, WP_057770100.1, WP_057769523.1, WP_057769223.1, WP_057769464.1, WP_057769170.1, WP_057770340.1, WP_057768765.1, WP_057769040.1, WP_057768965.1, WP_057770350.1